DNA replication in Arenicella xantha

Class: Genetic information processing. Proteins placed by automatic annotation (unreviewed entries).

Member: ribonucleoside-diphosphate reductase (EC 1.17.4.1). Genes: DFR28_105132 (A0A395JG59), DFR28_105133 (A0A395JJE0)
  a 2'-deoxyribonucleoside 5'-diphosphate + [thioredoxin]-disulfide + H2O = a ribonucleoside 5'-diphosphate + [thioredoxin]-dithiol [RHEA:23252]
